Nitrogen metabolism - Streptomyces roseirectus
KEGG pathway sroi00910
Organism: Streptomyces roseirectus (Prokaryotes > Bacteria > Actinomycetota > Streptomyces)
The steps and any description are KEGG's general ones. This genome's genes are matched to them by orthology.
Class: Metabolism > Energy metabolism

## Dissimilatory nitrate reduction, nitrate => ammonia (module M00530, complete in this genome)
1) Nitrate => Nitrite. Nitrite + Acceptor + H2O <=> Nitrate + Reduced acceptor (R00798, EC 1.7.99.-). Catalysed by nitrate reductase / nitrite oxidoreductase, alpha subunit: IAG44_01700; nitrate reductase / nitrite oxidoreductase, beta subunit: narH (IAG44_01705); nitrate reductase gamma subunit: narI (IAG44_01715). Alternatively: Nitrate + Hydroquinone <=> Nitrite + Quinone + H2O (R09497, EC 1.7.5.1). Catalysed by nitrate reductase / nitrite oxidoreductase, alpha subunit: IAG44_01700; nitrate reductase / nitrite oxidoreductase, beta subunit: narH; nitrate reductase gamma subunit: narI.
2) Nitrite => Ammonia. Ammonia + 3 NAD+ + 2 H2O <=> Nitrite + 3 NADH + 3 H+ (R00787, EC 1.7.1.15). Catalysed by nitrite reductase (NADH) large subunit: nirB (IAG44_27700); nitrite reductase (NADH) small subunit: nirD (IAG44_27695).

## Further reactions
  Ammonia => L-Glutamine. ATP + L-Glutamate + Ammonia <=> ADP + Orthophosphate + L-Glutamine (R00253, EC 6.3.1.2). Catalysed by glutamine synthetase: IAG44_20480, glnA (IAG44_28960), IAG44_29085, glnA (IAG44_29130), IAG44_32465, IAG44_00585, IAG44_38960, IAG44_39745, IAG44_06025.
  L-Glutamate <=> Ammonia. L-Glutamate + NAD+ + H2O <=> 2-Oxoglutarate + Ammonia + NADH + H+ (R00243, EC 1.4.1.2). Catalysed by glutamate dehydrogenase: IAG44_25065.
  L-Glutamate <=> Ammonia. L-Glutamate + NADP+ + H2O <=> 2-Oxoglutarate + Ammonia + NADPH + H+ (R00248, EC 1.4.1.13). Catalysed by glutamate synthase (NADPH) large chain: gltB (IAG44_30075); glutamate synthase (NADPH) small chain: IAG44_30080, IAG44_30395.
  L-Glutamine => L-Glutamate. 2 L-Glutamate + NADP+ <=> L-Glutamine + 2-Oxoglutarate + NADPH + H+ (R00114, EC 1.4.1.13). Catalysed by glutamate synthase (NADPH) large chain: gltB; glutamate synthase (NADPH) small chain: IAG44_30080, IAG44_30395.
  CO2 => HCO3-. HCO3- + H+ <=> CO2 + H2O (R10092, EC 4.2.1.1). Catalysed by carbonic anhydrase: IAG44_18080, IAG44_24640, IAG44_27680, IAG44_29735, IAG44_03370, IAG44_08955.
  2-Nitropropane => Nitrite. Ethylnitronate + Oxygen + Reduced FMN <=> Acetaldehyde + Nitrite + FMN + H2O (R00025, EC 1.13.12.16). Catalysed by nitronate monooxygenase: IAG44_27410.

## Other genes on the map
  IAG44_25320: NarK/NasA family nitrate transporter [K02575]
  IAG44_01695: MFS transporter [K02575]

## Modules complete in this genome
  Dissimilatory nitrate reduction, nitrate => ammonia (M00530)
